L-valine degradation in Sphingomonas aerolata

Class: Amino-acid degradation. Proteins placed by automatic annotation (unreviewed entries).

Member: 3-hydroxyisobutyrate dehydrogenase (EC 1.1.1.31). Genes: C8J24_0703 (A0A2T4YU16)
  3-hydroxy-2-methylpropanoate + NAD(+) = 2-methyl-3-oxopropanoate + NADH + H(+) [RHEA:17681]
